Osmoregulated periplasmic glucan (OPG) biosynthesis in Nitrogeniibacter mangrovi

Class: Glycan metabolism. Proteins placed by automatic annotation (unreviewed entries).

Other members. Genes: G3580_12035 (A0A6C1B7L7), G3580_06295 (A0A6C1B9Q7)
